# Secondary metabolism > phenolics > flavonoid biosynthesis > chalcones

Organism: Avicennia marina
Source: MapMan bin assignment (PLAZA 5.0)

Secondary metabolism > phenolics > flavonoid biosynthesis > chalcones > chalcone synthase activity (5):
MSTRG.7910, MSTRG.4210, MSTRG.9831, MSTRG.21951, MSTRG.2405

Identifier: 9.2.2.2
Parent bin: Secondary metabolism > phenolics > flavonoid biosynthesis
Child terms with annotated genes: Secondary metabolism > phenolics > flavonoid biosynthesis > chalcones > chalcone synthase activity (5)
